# Protein modification > phosphorylation > protein serine/threonine phosphatase superfamily > PPM/PP2C Mn/Mg-dependent phosphatase families > clade E phosphatase

Organism: Lupinus albus
Source: MapMan bin assignment (PLAZA 5.0)

Genes assigned to this bin (18):
Lalb_Chr01g0005361, Lalb_Chr01g0011541, Lalb_Chr01g0020481, Lalb_Chr01g0023421, Lalb_Chr03g0029251, Lalb_Chr03g0043551, Lalb_Chr04g0258051, Lalb_Chr04g0260571, Lalb_Chr06g0164671, Lalb_Chr06g0167601, Lalb_Chr07g0190911, Lalb_Chr12g0207391, Lalb_Chr14g0366751, Lalb_Chr15g0077521, Lalb_Chr15g0089401, Lalb_Chr17g0336441, Lalb_Chr19g0124161, Lalb_Chr22g0356471

Identifier: 18.4.25.2.5
Parent bin: Protein modification > phosphorylation > protein serine/threonine phosphatase superfamily > PPM/PP2C Mn/Mg-dependent phosphatase families
